Organism: Saccharomyces cerevisiae RM11-1a. Proteins placed by automatic annotation (unreviewed entries).

Sub-pathway: 2-hydroxy-3-oxobutyl phosphate from D-ribulose 5-phosphate
Step 1 of 1: 3,4-dihydroxy-2-butanone-4-phosphate synthase (EC 4.1.99.12). Genes: SCRG_00054 (B3LFH9)
  D-ribulose 5-phosphate = (2S)-2-hydroxy-3-oxobutyl phosphate + formate + H(+) [RHEA:18457]

Sub-pathway: riboflavin from 2-hydroxy-3-oxobutyl phosphate and 5-amino-6-(D-ribitylamino)uracil
Step 1 of 2: 6,7-dimethyl-8-ribityllumazine synthase (EC 2.5.1.78). Genes: SCRG_01264 (B3LIS4)
  (2S)-2-hydroxy-3-oxobutyl phosphate + 5-amino-6-(D-ribitylamino)uracil = 6,7-dimethyl-8-(1-D-ribityl)lumazine + phosphate + 2 H2O + H(+) [RHEA:26152]

Not placed at a step:
Member: 2,5-diamino-6-(ribosylamino)-4(3H)-pyrimidinone 5'-phosphate reductase (EC 1.1.1.302). Genes: SCRG_02817 (B3LN06)
  2,5-diamino-6-(1-D-ribitylamino)pyrimidin-4(3H)-one 5'-phosphate + NADP(+) = 2,5-diamino-6-(1-D-ribosylamino)pyrimidin-4(3H)-one 5'-phosphate + NADPH + H(+) [RHEA:27278]
  2,5-diamino-6-(1-D-ribitylamino)pyrimidin-4(3H)-one 5'-phosphate + NAD(+) = 2,5-diamino-6-(1-D-ribosylamino)pyrimidin-4(3H)-one 5'-phosphate + NADH + H(+) [RHEA:27274]

Pathway: riboflavin biosynthesis (cofactor biosynthesis) in Saccharomyces cerevisiae RM11-1a.
